Taurine biosynthesis in Strongylus vulgaris

Class: Organosulfur biosynthesis. Proteins placed by automatic annotation (unreviewed entries).

Sub-pathway: hypotaurine from L-cysteine
Step 1 of 2: cysteine dioxygenase (EC 1.13.11.20). Genes: SVUK_LOCUS10991 (A0A3P7J658), SVUK_LOCUS18191 (A0A3P7JQK9), SVUK_LOCUS15360 (A0A3P7LMK3)
  L-cysteine + O2 = 3-sulfino-L-alanine + H(+) [RHEA:20441]
